Ubiquinone biosynthesis in Dryobates pubescens

Class: Cofactor biosynthesis. Proteins placed by automatic annotation (unreviewed entries).

Member: 4-hydroxybenzoate polyprenyltransferase (EC 2.5.1.39). Genes: N307_01441 (A0A093IZZ4)
  all-trans-decaprenyl diphosphate + 4-hydroxybenzoate = 4-hydroxy-3-(all-trans-decaprenyl)benzoate + diphosphate [RHEA:44564]
  menadiol + (2E,6E,10E)-geranylgeranyl diphosphate = menaquinol-4 + diphosphate [RHEA:74083]
Other members. Genes: N307_04536 (A0A093H0T3), N307_01840 (A0A093IJZ9)
